Upstream protein: A0A8I6AFH4
Organism: Rattus norvegicus (translated from human by orthology)
Modification: phosphorylation
Evidence: text mining, prediction, high-throughput screens or automatic expansion of pathway diagrams; not curated as such by hand; the effect may be indirect

Proteins and sites reported downstream:
- Eef2: Thr57 [REACH, Sparser; PMID 18583310, 19244119, 20300520, 20837011, 21278783, 21307130, 21945617, 23184662, 24167567, 24375939, 24945486, 25353002, 33344694, 33803156, 8312359]; Thr59 [Sparser; PMID 8312359]